Pathway: Polyketide sugar unit biosynthesis - Cellulomonas sp. H30R-01
KEGG pathway celh00523
Organism: Cellulomonas sp. H30R-01 (Prokaryotes > Bacteria > Actinomycetota > Cellulomonas)
Genes are placed on KEGG's reference pathway by orthology. The organism may not use every step.
Class: Metabolism > Metabolism of terpenoids and polyketides

dTDP-L-Rha biosynthesis, Glc-1P => dTDP-L-Rha (module M00793, complete in this genome):
(1) D-Glucose 1-phosphate => dTDP-glucose. dTTP + D-Glucose 1-phosphate <=> Diphosphate + dTDP-glucose (R02328, EC 2.7.7.24). Catalysed by glucose-1-phosphate thymidylyltransferase: rfbA (GXP71_09660).
(2) dTDP-glucose => dTDP-4-oxo-6-deoxy-D-glucose. dTDP-glucose <=> dTDP-4-oxo-6-deoxy-D-glucose + H2O (R06513, EC 4.2.1.46). Catalysed by dTDP-glucose 4,6-dehydratase: rfbB (GXP71_09780).
(3) dTDP-4-oxo-6-deoxy-D-glucose <=> dTDP-4-dehydro-beta-L-rhamnose (R06514, EC 5.1.3.13). Catalysed by dTDP-4-dehydrorhamnose 3,5-epimerase: rfbC (GXP71_09705).
(4) dTDP-4-dehydro-beta-L-rhamnose => dTDP-L-rhamnose. dTDP-L-rhamnose + NADP+ <=> dTDP-4-dehydro-beta-L-rhamnose + NADPH + H+ (R02777, EC 1.1.1.133). Catalysed by dTDP-4-dehydrorhamnose reductase: rfbD (GXP71_09700).

Modules complete in this genome:
  dTDP-L-Rha biosynthesis, Glc-1P => dTDP-L-Rha (M00793)
